Organism: Octadecabacter temperatus. Proteins placed by automatic annotation (unreviewed entries).

Sub-pathway: D-ribose 5-phosphate from beta-D-ribopyranose
Step 2 of 2: ribokinase (EC 2.7.1.15). Genes: rbsK (OSB_31960, A0A0K0Y9V5)
  D-ribose + ATP = D-ribose 5-phosphate + ADP + H(+) [RHEA:13697]

Pathway: D-ribose degradation (carbohydrate metabolism) in Octadecabacter temperatus.
